# Benzoate degradation - Mycolicibacterium arabiense
KEGG pathway marz00362
Organism: Mycolicibacterium arabiense (Prokaryotes > Bacteria > Actinomycetota > Mycolicibacterium)
Derived from the reference map by orthology, which does not show that the pathway is active here.
Class: Metabolism > Xenobiotics biodegradation and metabolism

[Reactions]
- 2-Hydroxycyclohexane-1-carbonyl-CoA => 2-Oxocyclohexane-1-carbonyl-CoA. 2-Hydroxycyclohexane-1-carbonyl-CoA + NAD+ <=> 2-Oxocyclohexane-1-carbonyl-CoA + NADH + H+ (R05582, EC 1.1.1.-). Catalysed by 2-hydroxycyclohexanecarboxyl-CoA dehydrogenase: MARA_21240, MARA_58320.
- 2-Oxo-2,3-dihydrofuran-5-acetate => 3-Oxoadipate. 2-Oxo-2,3-dihydrofuran-5-acetate + H2O <=> 3-Oxoadipate (R02991, EC 3.1.1.24). Catalysed by 3-oxoadipate enol-lactonase: MARA_32760; 3-oxoadipate enol-lactonase / 4-carboxymuconolactone decarboxylase: MARA_04420.
- Cyclohexane-1-carboxylate => trans-4-Hydroxycyclohexanecarboxylate. Cyclohexane-1-carboxylate + 2 Reduced ferredoxin + Oxygen + 2 H+ <=> trans-4-Hydroxycyclohexanecarboxylate + 2 Oxidized ferredoxin + H2O (R13327, EC 1.14.15.40). Catalysed by 3-phenylpropionate/trans-cinnamate dioxygenase ferredoxin reductase component: MARA_19720, MARA_53290; ferredoxin, 2Fe-2S: MARA_53270.
- 2-Hydroxy-2,4-pentadienoate => 4-Hydroxy-2-oxopentanoate. 2-Hydroxy-2,4-pentadienoate + H2O <=> 4-Hydroxy-2-oxopentanoate (R02601, EC 4.2.1.80). Catalysed by 2-keto-4-pentenoate hydratase: MARA_48390.
- 4-Hydroxy-2-oxopentanoate => Acetaldehyde + Pyruvate. Acetaldehyde + Pyruvate <=> 4-Hydroxy-2-oxopentanoate (R00750, EC 4.1.3.39). Catalysed by 4-hydroxy 2-oxovalerate aldolase: MARA_21770, bphI-2 (MARA_48410).
- Acetaldehyde <=> Acetyl-CoA. Acetaldehyde + CoA + NAD+ <=> Acetyl-CoA + NADH + H+ (R00228, EC 1.2.1.10). Catalysed by acetaldehyde dehydrogenase: MARA_21760, MARA_48400.
- 3-Oxoadipate => 3-Oxoadipyl-CoA. Succinyl-CoA + 3-Oxoadipate <=> Succinate + 3-Oxoadipyl-CoA (R02990, EC 2.8.3.6). Catalysed by 3-oxoadipate CoA-transferase, alpha subunit: MARA_04430; 3-oxoadipate CoA-transferase, beta subunit: catJ (MARA_04440).
- 3-Oxoadipyl-CoA => Succinyl-CoA + Acetyl-CoA. Succinyl-CoA + Acetyl-CoA <=> CoA + 3-Oxoadipyl-CoA (R00829, EC 2.3.1.16). Catalysed by acetyl-CoA acyltransferase: MARA_14490, fadA6 (MARA_47610), MARA_47750, ltp1 (MARA_53800), MARA_54580, MARA_58000.
- 3,4-Dihydroxybenzoate => 3-Carboxy-cis,cis-muconate. 3,4-Dihydroxybenzoate + Oxygen <=> 3-Carboxy-cis,cis-muconate (R01631, EC 1.13.11.3). Catalysed by protocatechuate 3,4-dioxygenase, alpha subunit: pcaG (MARA_04400); protocatechuate 3,4-dioxygenase, beta subunit: pcaH (MARA_04390).
- 3-Carboxy-cis,cis-muconate => 2-Carboxy-2,5-dihydro-5-oxofuran-2-acetate. 2-Carboxy-2,5-dihydro-5-oxofuran-2-acetate <=> 3-Carboxy-cis,cis-muconate (R03307, EC 5.5.1.2). Catalysed by 3-carboxy-cis,cis-muconate cycloisomerase: pcaB (MARA_04410).
- 2-Carboxy-2,5-dihydro-5-oxofuran-2-acetate <=> 2-Oxo-2,3-dihydrofuran-5-acetate. 2-Carboxy-2,5-dihydro-5-oxofuran-2-acetate <=> 2-Oxo-2,3-dihydrofuran-5-acetate + CO2 (R03470, EC 4.1.1.44). Catalysed by 4-carboxymuconolactone decarboxylase: pcaC_2 (MARA_21400), MARA_46560, pcaC_5 (MARA_49340), MARA_57940; 3-oxoadipate enol-lactonase / 4-carboxymuconolactone decarboxylase: MARA_04420.
- Pimeloyl-CoA => 6-Carboxyhex-2-enoyl-CoA. Pimeloyl-CoA + NAD+ <=> 6-Carboxyhex-2-enoyl-CoA + NADH + H+ (R05311, EC 1.3.1.62). Catalysed by pimeloyl-CoA dehydrogenase large subunit: MARA_41770; pimeloyl-CoA dehydrogenase small subunit: MARA_20960.
- 3-Hydroxypimeloyl-CoA => 3-Oxopimeloyl-CoA. 3-Hydroxypimeloyl-CoA + NAD+ <=> 3-Oxopimeloyl-CoA + NADH + H+ (R05305, EC 1.1.1.35). Catalysed by 3-hydroxyacyl-CoA dehydrogenase / enoyl-CoA hydratase / 3-hydroxybutyryl-CoA epimerase: MARA_50150.
- 3-Oxopimeloyl-CoA => Glutaryl-CoA. 3-Oxopimeloyl-CoA + CoA <=> Glutaryl-CoA + Acetyl-CoA (R05586, EC 2.3.1.16). Catalysed by acetyl-CoA acyltransferase: MARA_14490, fadA6, MARA_47750, ltp1, MARA_54580, MARA_58000.
- Glutaryl-CoA => Crotonoyl-CoA. Glutaryl-CoA + Electron-transferring flavoprotein <=> Crotonoyl-CoA + Reduced electron-transferring flavoprotein + CO2 (R02488, EC 1.3.8.6). Catalysed by glutaryl-CoA dehydrogenase: MARA_16680, MARA_54030.
- Crotonoyl-CoA => (S)-3-Hydroxybutanoyl-CoA. (S)-3-Hydroxybutanoyl-CoA <=> Crotonoyl-CoA + H2O (R03026, EC 4.2.1.17). Catalysed by enoyl-CoA hydratase: MARA_13340, MARA_19960, MARA_53920, MARA_58900; 3-hydroxyacyl-CoA dehydrogenase / enoyl-CoA hydratase / 3-hydroxybutyryl-CoA epimerase: MARA_50150.
- (S)-3-Hydroxybutanoyl-CoA => Acetoacetyl-CoA. (S)-3-Hydroxybutanoyl-CoA + NADP+ <=> Acetoacetyl-CoA + NADPH + H+ (R01976, EC 1.1.1.157). Catalysed by 3-hydroxybutyryl-CoA dehydrogenase: fadB2 (MARA_31650), MARA_39670.
- Acetoacetyl-CoA => Acetyl-CoA. 2 Acetyl-CoA <=> CoA + Acetoacetyl-CoA (R00238, EC 2.3.1.16, 2.3.1.9). Catalysed by acetyl-CoA C-acetyltransferase: fadA6, MARA_47750, MARA_09680, MARA_20810, MARA_20850, MARA_29820, MARA_35380, MARA_48610, MARA_50140, MARA_51110, MARA_51730, MARA_53960, MARA_57030; acetyl-CoA acyltransferase: MARA_14490, fadA6, MARA_47750, ltp1, MARA_54580, MARA_58000.
